Organism: Legionella wadsworthii. Proteins placed by automatic annotation (unreviewed entries).

Sub-pathway: L-tryptophan from chorismate
Step 1 of 5: anthranilate synthase (EC 4.1.3.27). Genes: trpE (NCTC11532_01302, A0A378LTG9)
  chorismate + L-glutamine = anthranilate + pyruvate + L-glutamate + H(+) [RHEA:21732]
Step 2 of 5: anthranilate phosphoribosyltransferase (EC 2.4.2.18). Genes: trpD (NCTC11532_01932, A0A378LSL7)
  N-(5-phospho-beta-D-ribosyl)anthranilate + diphosphate = 5-phospho-alpha-D-ribose 1-diphosphate + anthranilate [RHEA:11768]
Step 3 of 5: phosphoribosylanthranilate isomerase (EC 5.3.1.24). Genes: trpF (NCTC11532_01207, A0A378LRM9)
  N-(5-phospho-beta-D-ribosyl)anthranilate = 1-(2-carboxyphenylamino)-1-deoxy-D-ribulose 5-phosphate [RHEA:21540]
Step 4 of 5: indole-3-glycerol-phosphate synthase (EC 4.1.1.48). Genes: trpC (NCTC11532_01933, A0A378LRZ7)
  1-(2-carboxyphenylamino)-1-deoxy-D-ribulose 5-phosphate + H(+) = (1S,2R)-1-C-(indol-3-yl)glycerol 3-phosphate + CO2 + H2O [RHEA:23476]
Step 5 of 5: tryptophan synthase (EC 4.2.1.20). Genes: trpA (NCTC11532_01209, A0A378LT64), trpB (NCTC11532_01208, A0A378LY97)
  (1S,2R)-1-C-(indol-3-yl)glycerol 3-phosphate + L-serine = D-glyceraldehyde 3-phosphate + L-tryptophan + H2O [RHEA:10532]

Pathway: L-tryptophan biosynthesis (amino-acid biosynthesis) in Legionella wadsworthii.
